1,6-anhydro-N-acetylmuramate degradation in Kiloniella spongiae

Class: Amino-sugar metabolism. Proteins placed by automatic annotation (unreviewed entries).

Member: anhydro-N-acetylmuramic acid kinase (EC 2.7.1.170). Genes: anmK (WH96_17025, A0A0H2MSI5)
  1,6-anhydro-N-acetyl-beta-muramate + ATP + H2O = N-acetyl-D-muramate 6-phosphate + ADP + H(+) [RHEA:24952]
